CDP-diacylglycerol biosynthesis in Fasciolopsis buskii

Class: Phospholipid metabolism. Proteins placed by automatic annotation (unreviewed entries).

Sub-pathway: CDP-diacylglycerol from sn-glycerol 3-phosphate
Step 3 of 3: phosphatidate cytidylyltransferase (EC 2.7.7.41). Genes: FBUS_08228 (A0A8E0VGU5)
  a 1,2-diacyl-sn-glycero-3-phosphate + CTP + H(+) = a CDP-1,2-diacyl-sn-glycerol + diphosphate [RHEA:16229]

Not placed at a step:
Other members. Genes: FBUS_08271 (A0A8E0RZ60)
